Nicotinate and nicotinamide metabolism - Lactobacillus ultunensis
KEGG pathway luu00760
Organism: Lactobacillus ultunensis (Prokaryotes > Bacteria > Bacilli > Lactobacillus)
The steps and any description are KEGG's general ones. This genome's genes are matched to them by orthology.
Class: Metabolism > Metabolism of cofactors and vitamins

Reactions:
- Nicotinate D-ribonucleotide <=> Deamino-NAD+. ATP + Nicotinate D-ribonucleotide <=> Diphosphate + Deamino-NAD+ (R03005, EC 2.7.7.18). Catalysed by nicotinate-nucleotide adenylyltransferase: H4B44_03460.
- Deamino-NAD+ => NAD+. ATP + Deamino-NAD+ + Ammonia <=> AMP + Diphosphate + NAD+ (R00189, EC 6.3.1.5). Catalysed by NAD+ synthase: nadE (H4B44_08580).
- Succinate semialdehyde => Succinate. Succinate semialdehyde + NAD+ + H2O <=> Succinate + NADH + H+ (R00713, EC 1.2.1.16). Catalysed by succinate-semialdehyde dehydrogenase / glutarate-semialdehyde dehydrogenase: H4B44_09065.
- Succinate semialdehyde => Succinate. Succinate semialdehyde + NADP+ + H2O <=> Succinate + NADPH + H+ (R00714, EC 1.2.1.16, 1.2.1.79). Catalysed by succinate-semialdehyde dehydrogenase / glutarate-semialdehyde dehydrogenase: H4B44_09065.
- Nicotinate D-ribonucleotide <=> Nicotinate. Nicotinate D-ribonucleotide + Diphosphate + ADP + Orthophosphate <=> Nicotinate + 5-Phospho-alpha-D-ribose 1-diphosphate + ATP + H2O + H+ (R01724, EC 6.3.4.21). Catalysed by nicotinate phosphoribosyltransferase: H4B44_08585, H4B44_03095.
- Nicotinamide D-ribonucleotide <=> NAD+. ATP + Nicotinamide D-ribonucleotide <=> Diphosphate + NAD+ (R00137, EC 2.7.7.18). Catalysed by nicotinate-nucleotide adenylyltransferase: H4B44_03460.
- NAD+ => NADP+. ATP + NAD+ <=> ADP + NADP+ (R00104, EC 2.7.1.23). Catalysed by NAD+ kinase: H4B44_07915.
- NAD+ => Nicotinamide. NAD+ + Histone N6-acetyl-L-lysine + H2O <=> Nicotinamide + Histone-L-lysine + O-Acetyl-ADP-ribose + H+ (R10633, EC 2.3.1.286). Catalysed by NAD-dependent protein deacetylase/lipoamidase: H4B44_00705.
- NAD+ => Nicotinamide. NAD+ + Protein N6-acetyl-L-lysine + H2O <=> Nicotinamide + Protein lysine + O-Acetyl-ADP-ribose + H+ (R10634, EC 2.3.1.286). Catalysed by NAD-dependent protein deacetylase/lipoamidase: H4B44_00705.
